Organism: Arsenicibacter rosenii. Proteins placed by automatic annotation (unreviewed entries).

Sub-pathway: L-alanine and anthranilate from L-kynurenine
Step 1 of 1: kynureninase (EC 3.7.1.3). Genes: kynU (BLX24_00170, A0A1S2VP85)
  L-kynurenine + H2O = anthranilate + L-alanine + H(+) [RHEA:16813]
  3-hydroxy-L-kynurenine + H2O = 3-hydroxyanthranilate + L-alanine + H(+) [RHEA:25143]

Pathway: L-kynurenine degradation (amino-acid degradation) in Arsenicibacter rosenii.
